# Glycerolipid metabolism - Vibrio chaetopteri
KEGG pathway vck00561
Organism: Vibrio chaetopteri (Prokaryotes > Bacteria > other Gammaproteobacteria > Vibrio)
The steps and any description are KEGG's general ones. This genome's genes are matched to them by orthology.
Class: Metabolism > Lipid metabolism

[Acylglycerol degradation (module M00098, partly present)]
1) Triacylglycerol => 1,2-Diacyl-sn-glycerol. Triacylglycerol + H2O <=> 1,2-Diacyl-sn-glycerol + Fatty acid (R02250, EC 3.1.1.3). Catalysed by triacylglycerol lipase: PG915_19110.
2) 1,2-Diacyl-sn-glycerol => 1-Acylglycerol. 1,2-Diacyl-sn-glycerol + H2O <=> 1-Acylglycerol + Fatty acid (R02687, EC 3.1.1.3). Catalysed by triacylglycerol lipase: PG915_19110.
3) 1-Acylglycerol => Glycerol. Reaction R01351. No gene is listed for this step.

[Further reactions]
- sn-Glycerol 3-phosphate => 1-Acyl-sn-glycerol 3-phosphate. sn-Glycerol 3-phosphate + Acyl-CoA <=> 1-Acyl-sn-glycerol 3-phosphate + CoA (R00851, EC 2.3.1.15). Catalysed by glycerol-3-phosphate O-acyltransferase: plsB (PG915_01435).
- 1-Acyl-sn-glycerol 3-phosphate => Phosphatidate. Phosphatidate + CoA <=> 1-Acyl-sn-glycerol 3-phosphate + Acyl-CoA (R02241, EC 2.3.1.51). Catalysed by 1-acyl-sn-glycerol-3-phosphate acyltransferase: PG915_14725.
- Glycerol => sn-Glycerol 3-phosphate. ATP + Glycerol <=> ADP + sn-Glycerol 3-phosphate (R00847, EC 2.7.1.30). Catalysed by glycerol kinase: glpK (PG915_07385), glpK (PG915_10330).
- Acyl phosphate + sn-Glycerol 3-phosphate => 1-Acyl-sn-glycerol 3-phosphate. Acyl phosphate + sn-Glycerol 3-phosphate <=> 1-Acyl-sn-glycerol 3-phosphate + Orthophosphate (R12241, EC 2.3.1.275). Catalysed by acyl phosphate:glycerol-3-phosphate acyltransferase: plsY (PG915_14165).
- 1,2-Diacyl-sn-glycerol => Phosphatidate. ATP + 1,2-Diacyl-sn-glycerol <=> ADP + Phosphatidate (R02240, EC 2.7.1.107). Catalysed by diacylglycerol kinase (ATP): PG915_05910.
- Digalactosyl-diacylglycerol => 1,2-Diacyl-3-beta-D-galactosyl-sn-glycerol. Digalactosyl-diacylglycerol + H2O <=> 1,2-Diacyl-3-beta-D-galactosyl-sn-glycerol + D-Galactose (R04470, EC 3.2.1.22). Catalysed by alpha-galactosidase: PG915_06570, PG915_19930.
- D-Glycerate => 2-Phospho-D-glycerate. D-Glycerate + ATP <=> 2-Phospho-D-glycerate + ADP (R08572, EC 2.7.1.165). Catalysed by glycerate 2-kinase: PG915_14310.
- Acyl-[acyl-carrier protein] => Acyl phosphate. Acyl-[acyl-carrier protein] + Orthophosphate <=> Acyl phosphate + Acyl-carrier protein (R12240, EC 2.3.1.274). Catalysed by phosphate acyltransferase: plsX (PG915_11375).
